Selenocysteinyl-tRNA(Sec) biosynthesis in Alterirhizorhabdus solaris

Class: Aminoacyl-tRNA biosynthesis. Proteins placed by automatic annotation (unreviewed entries).

Sub-pathway: L-seryl-tRNA(Sec) from L-serine and tRNA(Sec)
Step 1 of 1: serine--tRNA ligase (EC 6.1.1.11). Genes: serS (FOY91_20785, A0A558QRN9)
  tRNA(Sec) + L-serine + ATP = L-seryl-tRNA(Sec) + AMP + diphosphate + H(+) [RHEA:42580]
  tRNA(Ser) + L-serine + ATP = L-seryl-tRNA(Ser) + AMP + diphosphate + H(+) [RHEA:12292]
